Pathway: Carbon fixation pathways in prokaryotes - Mycobacterium noviomagense
KEGG pathway mnv00720
Organism: Mycobacterium noviomagense (Prokaryotes > Bacteria > Actinomycetota > Mycobacterium)
The steps and any description are KEGG's general ones. This genome's genes are matched to them by orthology.
Only part of this genome's gene assignments is listed here.
Class: Metabolism > Energy metabolism

Phosphate acetyltransferase-acetate kinase pathway, acetyl-CoA => acetate (module M00579, complete in this genome)
Step 1: Acetyl-CoA <=> Acetyl phosphate. Acetyl-CoA + Orthophosphate <=> CoA + Acetyl phosphate (R00230, EC 2.3.1.8). Catalysed by phosphate acetyltransferase: pta (MNVI_21850).
Step 2: Acetyl phosphate <=> Acetate. ATP + Acetate <=> ADP + Acetyl phosphate (R00315, EC 2.7.2.1). Catalysed by acetate kinase: ackA (MNVI_21860).

Reductive citrate cycle (Arnon-Buchanan cycle) (module M00173, partly present)
Step 1: Acetyl-CoA => Pyruvate. 2 Reduced ferredoxin + Acetyl-CoA + CO2 + 2 H+ <=> 2 Oxidized ferredoxin + Pyruvate + CoA (R01196, EC 1.2.7.11). Catalysed by 2-oxoglutarate/2-oxoacid ferredoxin oxidoreductase subunit alpha: MNVI_01700; 2-oxoglutarate/2-oxoacid ferredoxin oxidoreductase subunit beta: korB (MNVI_01690).
Step 2: Pyruvate => Phosphoenolpyruvate. ATP + Pyruvate + H2O <=> AMP + Phosphoenolpyruvate + Orthophosphate (R00199, EC 2.7.9.2). Catalysed by pyruvate, water dikinase: MNVI_35830. Alternatively: ATP + Pyruvate + Orthophosphate <=> AMP + Phosphoenolpyruvate + Diphosphate (R00206, EC 2.7.9.1). Catalysed by pyruvate, orthophosphate dikinase: ppdK (MNVI_05850).
Step 3: Phosphoenolpyruvate => Oxaloacetate. Orthophosphate + Oxaloacetate <=> H2O + Phosphoenolpyruvate + CO2 (R00345, EC 4.1.1.31). Catalysed by phosphoenolpyruvate carboxylase: ppc (MNVI_37320).
Step 4: Oxaloacetate => (S)-Malate. (S)-Malate + NAD+ <=> Oxaloacetate + NADH + H+ (R00342, EC 1.1.1.37). Catalysed by malate dehydrogenase: mdh (MNVI_04690).
Step 5: (S)-Malate <=> Fumarate. (S)-Malate <=> Fumarate + H2O (R01082, EC 4.2.1.2). Catalysed by fumarate hydratase, class II: fumC (MNVI_06220).
Step 6: Fumarate <=> Succinate. Quinone + Succinate <=> Hydroquinone + Fumarate (R02164, EC 1.3.5.1). Catalysed by succinate dehydrogenase flavoprotein subunit: MNVI_20080, sdhA (MNVI_27360); succinate dehydrogenase iron-sulfur subunit: MNVI_20070, sdhB (MNVI_27350); succinate dehydrogenase cytochrome b subunit: MNVI_27380; succinate dehydrogenase membrane anchor subunit: sdhD (MNVI_27370).
Step 7: Succinate => Succinyl-CoA. ATP + Succinate + CoA <=> ADP + Orthophosphate + Succinyl-CoA (R00405, EC 6.2.1.5). Catalysed by succinyl-CoA synthetase alpha subunit: sucD (MNVI_07930); succinyl-CoA synthetase beta subunit: sucC (MNVI_07940).
Step 8: Succinyl-CoA => 2-Oxoglutarate. 2 Reduced ferredoxin + Succinyl-CoA + CO2 + 2 H+ <=> 2 Oxidized ferredoxin + 2-Oxoglutarate + CoA (R01197, EC 1.2.7.11, 1.2.7.3). Catalysed by 2-oxoglutarate/2-oxoacid ferredoxin oxidoreductase subunit alpha: MNVI_01700; 2-oxoglutarate/2-oxoacid ferredoxin oxidoreductase subunit beta: korB.
Step 9: 2-Oxoglutarate => Isocitrate. Isocitrate + NADP+ <=> 2-Oxoglutarate + CO2 + NADPH + H+ (R00267, EC 1.1.1.42). Catalysed by isocitrate dehydrogenase: icd2 (MNVI_27190), icd (MNVI_27200).
Step 10: Isocitrate => cis-Aconitate. Isocitrate <=> cis-Aconitate + H2O (R01900, EC 4.2.1.3). Catalysed by aconitate hydratase A / 2-methylisocitrate dehydratase: MNVI_37060, acn (MNVI_37700).
Step 11: cis-Aconitate => Citrate. Citrate <=> cis-Aconitate + H2O (R01325, EC 4.2.1.3). Catalysed by aconitate hydratase A / 2-methylisocitrate dehydratase: MNVI_37060, acn.
Step 12: Citrate => (3S)-Citryl-CoA. Reaction R01322.
Step 13: (3S)-Citryl-CoA => Oxaloacetate + Acetyl-CoA. Reaction R00354.

Further reactions
- Acetyl-CoA => Malonyl-CoA. ATP + Acetyl-CoA + HCO3- <=> ADP + Orthophosphate + Malonyl-CoA (R00742, EC 6.4.1.2). Catalysed by acetyl-CoA carboxylase biotin carboxyl carrier protein: MNVI_28600.
- (S)-Methylmalonyl-CoA => (R)-Methylmalonyl-CoA. (R)-Methylmalonyl-CoA <=> (S)-Methylmalonyl-CoA (R02765, EC 5.1.99.1). Catalysed by methylmalonyl-CoA/ethylmalonyl-CoA epimerase: mce (MNVI_03690).
- (R)-Methylmalonyl-CoA <=> Succinyl-CoA (R00833, EC 5.4.99.2). Catalysed by methylmalonyl-CoA mutase: mutA (MNVI_37900), mutB (MNVI_37910); methylmalonyl-CoA mutase, C-terminal domain: MNVI_10390.
- Acetoacetyl-CoA => Acetyl-CoA. 2 Acetyl-CoA <=> CoA + Acetoacetyl-CoA (R00238, EC 2.3.1.9). Catalysed by acetyl-CoA C-acetyltransferase: MNVI_03110, fadA3 (MNVI_06470), MNVI_07920, atoB (MNVI_10280), ltp3 (MNVI_12060), fadA5 (MNVI_12280), fadA2 (MNVI_20030), MNVI_41040.
- 10-Formyltetrahydrofolate => 5,10-Methenyltetrahydrofolate. 5,10-Methenyltetrahydrofolate + H2O <=> 10-Formyltetrahydrofolate + H+ (R01655, EC 3.5.4.9). Catalysed by methylenetetrahydrofolate dehydrogenase (NADP+) / methenyltetrahydrofolate cyclohydrolase: folD (MNVI_27050).
- 5,10-Methenyltetrahydrofolate => 5,10-Methylenetetrahydrofolate. 5,10-Methylenetetrahydrofolate + NADP+ <=> 5,10-Methenyltetrahydrofolate + NADPH (R01220, EC 1.5.1.5). Catalysed by methylenetetrahydrofolate dehydrogenase (NADP+) / methenyltetrahydrofolate cyclohydrolase: folD.

Modules complete in this genome
- Phosphate acetyltransferase-acetate kinase pathway, acetyl-CoA => acetate (M00579)
